Organism: Luteibaculum oceani. Proteins placed by automatic annotation (unreviewed entries).

Sub-pathway: L-valine from pyruvate
Step 4 of 4: branched-chain-amino-acid transaminase (EC 2.6.1.42). Genes: FRX97_10835 (A0A5C6UUF9)
  L-leucine + 2-oxoglutarate = 4-methyl-2-oxopentanoate + L-glutamate [RHEA:18321]
  L-valine + 2-oxoglutarate = 3-methyl-2-oxobutanoate + L-glutamate [RHEA:24813]
  L-isoleucine + 2-oxoglutarate = (S)-3-methyl-2-oxopentanoate + L-glutamate [RHEA:24801]

Pathway: L-valine biosynthesis (amino-acid biosynthesis) in Luteibaculum oceani.
